Organism: Mimulus guttatus
Source: PlantRegMap
Method: promoter scan with the factor's binding motif, no further support

Genes with the motif in their promoter (1581):
Migut.K01472, Migut.B01113, Migut.B00488, Migut.H00868, Migut.N01873, Migut.E01547, Migut.H01383, Migut.J00803, Migut.B00107, Migut.B01877, Migut.D01709, Migut.D00790, Migut.M01576, Migut.M00007, Migut.D02094, Migut.J01080, Migut.F01012, Migut.F00740, Migut.F01144, Migut.O00127, Migut.H00470, Migut.M00674, Migut.E00615, Migut.G01189, Migut.O00036,
Migut.K01092, Migut.I00042, Migut.A00214, Migut.D00993, Migut.D02590, Migut.J01689, Migut.B01230, Migut.N02609, Migut.J00185, Migut.F01183, Migut.M01474, Migut.J01193, Migut.H00777, Migut.N01050, Migut.N00391, Migut.L00782, Migut.H00590, Migut.C00414, Migut.O00075, Migut.N01970, Migut.L02039, Migut.N01307, Migut.M01086, Migut.N03154, Migut.H01838,
Migut.F00683, Migut.B00097, Migut.J00001, Migut.E01766, Migut.I00977, Migut.N03364, Migut.N00236, Migut.N01922, Migut.E01436, Migut.E00970, Migut.D00883, Migut.L00438, Migut.F01528, Migut.A00215, Migut.N00637, Migut.B00768, Migut.M00008, Migut.B01681, Migut.L00355, Migut.M00182, Migut.E01103, Migut.M00388, Migut.D00078, Migut.N01837, Migut.M00265,
Migut.G00780, Migut.D01557, Migut.B00442, Migut.I00186, Migut.G00605, Migut.F00797, Migut.A01081, Migut.G00244, Migut.N03005, Migut.J01454, Migut.F02008, Migut.N02356, Migut.D01596, Migut.F00016, Migut.N00951, Migut.N02711, Migut.H01064, Migut.O00120, Migut.J00454, Migut.F01822, Migut.I00055, Migut.N01290, Migut.K00017, Migut.B00734, Migut.M01235,
Migut.D00757, Migut.L00871, Migut.K00771, Migut.N02664, Migut.H00479, Migut.F00356, Migut.F01584, Migut.C01076, Migut.K00279, Migut.K01406, Migut.F00485, Migut.O00775, Migut.E00057, Migut.J01618, Migut.N00180, Migut.L00403, Migut.G01037, Migut.M01564, Migut.E00730, Migut.C00673, Migut.C00885, Migut.L01923, Migut.D00983, Migut.B00623, Migut.J00919,
Migut.H00140, Migut.N00026, Migut.A00636, Migut.B01442, Migut.L00609, Migut.B00982, Migut.N01528, Migut.J01840, Migut.N03031, Migut.N02712, Migut.N00922, Migut.N01189, Migut.J01090, Migut.D01620, Migut.M00491, Migut.L01417, Migut.N02161, Migut.J01262, Migut.D00336, Migut.K00511, Migut.O00758, Migut.C01129, Migut.K00180, Migut.A00455, Migut.A00866,
Migut.H00069, Migut.C01230, Migut.H02172, Migut.E00498, Migut.L01856, Migut.H00210, Migut.G00383, Migut.D02221, Migut.H01986, Migut.K00573, Migut.N00390, Migut.C00427, Migut.N01930, Migut.G00915, Migut.E00200, Migut.I00530, Migut.M01657, Migut.K00949, Migut.B01137, Migut.C01253, Migut.K00935, Migut.J01327, Migut.M01584, Migut.F01681, Migut.N01258,
Migut.B01231, Migut.E00072, Migut.N01091, Migut.N00695, Migut.A00930, Migut.F02070, Migut.L00885, Migut.C00994, Migut.H00252, Migut.M00398, Migut.M01381, Migut.A00764, Migut.O00750, Migut.K01173, Migut.H02026, Migut.L01832, Migut.H01837, Migut.F01767, Migut.C01359, Migut.H00256, Migut.A00743, Migut.I00989, Migut.D02113, Migut.E01334, Migut.K00093,
Migut.N01458, Migut.K01300, Migut.J00128, Migut.J00018, Migut.F01947, Migut.F02121, Migut.N00031, Migut.N00074, Migut.I00661, Migut.H01409, Migut.B00628, Migut.B01297, Migut.N00625, Migut.M02005, Migut.A00313, Migut.B00569, Migut.K00286, Migut.C00696, Migut.M00291, Migut.L01059, Migut.D00107, Migut.B01597, Migut.H00926, Migut.H02095, Migut.L00703,
Migut.I01125, Migut.L01932, Migut.J00425, Migut.N01541, Migut.F00812, Migut.B00743, Migut.K00798, Migut.N02623, Migut.J00753, Migut.N00813, Migut.C00140, Migut.D00391, Migut.K01370, Migut.H00170, Migut.H01367, Migut.M01159, Migut.G00719, Migut.K00449, Migut.N01268, Migut.M01721, Migut.H00413, Migut.N02949, Migut.F00387, Migut.G00679, Migut.N02403,
Migut.D00059, Migut.F01744, Migut.A00538, Migut.K00732, Migut.L01789, Migut.M00435, Migut.D01470, Migut.H01286, Migut.H00267, Migut.N01276, Migut.C01317, Migut.G00692, Migut.B01680, Migut.E00174, Migut.N01890, Migut.J00669, Migut.M01111, Migut.B01145, Migut.E00504, Migut.D02266, Migut.K00748, Migut.E00546, Migut.L01467, Migut.C00710, Migut.B01248,
Migut.J01016, Migut.F01752, Migut.B00194, Migut.D02320, Migut.G00398, Migut.H02334, Migut.A00477, Migut.A00394, Migut.B01323, Migut.H00836, Migut.L00466, Migut.D00937, Migut.A00426, Migut.G00787, Migut.B00979, Migut.K00284, Migut.D00122, Migut.H00313, Migut.N02770, Migut.N00940, Migut.N01937, Migut.N01477, Migut.N02961, Migut.E01109, Migut.L00527,
Migut.G00149, Migut.E01288, Migut.M01341, Migut.M01070, Migut.H00200, Migut.F01034, Migut.N01305, Migut.F00272, Migut.H00998, Migut.D01915, Migut.K00739, Migut.L01261, Migut.K00662, Migut.H00495, Migut.D01310, Migut.N00086, Migut.F00466, Migut.B00991, Migut.G00755, Migut.F01145, Migut.L01917, Migut.J01862, Migut.H00519, Migut.K00013, Migut.H00726,
Migut.H01756, Migut.N00848, Migut.H01045, Migut.H00484, Migut.L01886, Migut.C01244, Migut.N02727, Migut.E00706, Migut.D02414, Migut.N01898, Migut.G00922, Migut.N01002, Migut.F01849, Migut.F00278, Migut.I00809, Migut.H02100, Migut.N02780, Migut.C00040, Migut.K00162, Migut.J00762, Migut.E00648, Migut.F00335, Migut.E01539, Migut.N01409, Migut.M00284,
Migut.E00702, Migut.I00894, Migut.F01657, Migut.J01294, Migut.L00124, Migut.L01457, Migut.N00627, Migut.N01513, Migut.H01420, Migut.G00362, Migut.D01613, Migut.C00983, Migut.G01169, Migut.M01627, Migut.O00143, Migut.J01616, Migut.M01604, Migut.M01225, Migut.E01117, Migut.L01843, Migut.K01478, Migut.G00396, Migut.J01550, Migut.M01310, Migut.M00753,
Migut.M00488, Migut.J00501, Migut.K01162, Migut.A01093, Migut.D00164, Migut.K01106, Migut.D00409, Migut.B01448, Migut.F01967, Migut.B01313, Migut.F00246, Migut.F00767, Migut.I01105, Migut.I00838, Migut.L00301, Migut.N02206, Migut.B00951, Migut.M00850, Migut.N00141, Migut.L01513, Migut.O00339, Migut.J00016, Migut.F00869, Migut.H01769, Migut.N02918,
Migut.J00412, Migut.N01448, Migut.N01365, Migut.I00596, Migut.N00277, Migut.B00231, Migut.N00295, Migut.I01000, Migut.O00301, Migut.H00266, Migut.G00995, Migut.F01474, Migut.N02754, Migut.H01809, Migut.N01586, Migut.A00278, Migut.F00866, Migut.B00961, Migut.F00509, Migut.M01223, Migut.I00858, Migut.M01391, Migut.B00705, Migut.F00668, Migut.H00109,
Migut.N00671, Migut.N00087, Migut.I00595, Migut.J00502, Migut.N01899, Migut.A00706, Migut.A00145, Migut.J00475, Migut.B00814, Migut.I00690, Migut.J01106, Migut.N00676, Migut.J00173, Migut.N01459, Migut.N01792, Migut.H01951, Migut.G00350, Migut.L00566, Migut.A00576, Migut.N00262, Migut.G00706, Migut.L01407, Migut.H00543, Migut.H01104, Migut.I00264,
Migut.B00608, Migut.N02679, Migut.L01980, Migut.B01182, Migut.C00680, Migut.E01414, Migut.H00426, Migut.J00913, Migut.H00872, Migut.N02139, Migut.L00158, Migut.D00476, Migut.B00053, Migut.C00775, Migut.F01497, Migut.H00340, Migut.O00003, Migut.H00208, Migut.H01874, Migut.N01558, Migut.K00623, Migut.L01159, Migut.F01021, Migut.B00528, Migut.D01898,
Migut.D00233, Migut.H01750, Migut.K00483, Migut.H01227, Migut.D01601, Migut.F00640, Migut.M01873, Migut.H01764, Migut.A00364, Migut.L01782, Migut.E00599, Migut.D02468, Migut.L01245, Migut.D00085, Migut.N00646, Migut.E01429, Migut.D01655, Migut.N01411, Migut.L00325, Migut.F00357, Migut.H00509, Migut.M02034, Migut.E01671, Migut.H00115, Migut.H01430,
Migut.N01600, Migut.L01058, Migut.N02768, Migut.D01292, Migut.H00255, Migut.B00968, Migut.C00649, Migut.L00907, Migut.L00790, Migut.L01455, Migut.F00487, Migut.D01945, Migut.D01847, Migut.E01003, Migut.M00919, Migut.L00739, Migut.H01260, Migut.E01162, Migut.K01320, Migut.B00936, Migut.K00301, Migut.M01485, Migut.I00843, Migut.A00961, Migut.G00166,
Migut.I00479, Migut.N00512, Migut.N01515, Migut.N00279, Migut.E01489, Migut.E00016, Migut.L01580, Migut.B01245, Migut.B01093, Migut.E00805, Migut.C00130, Migut.F00829, Migut.A00310, Migut.M01849, Migut.O00839, Migut.K01179, Migut.H01538, Migut.A00029, Migut.E00073, Migut.I00944, Migut.H01908, Migut.N02471, Migut.L01914, Migut.K00606, Migut.H01147,
Migut.G00744, Migut.H00637, Migut.H01133, Migut.L01671, Migut.N02407, Migut.N02133, Migut.L00974, Migut.M00506, Migut.L00379, Migut.J01736, Migut.L00389, Migut.E00915, Migut.H00735, Migut.D00265, Migut.N01701, Migut.H00833, Migut.N00979, Migut.N00959, Migut.I00566, Migut.F01885, Migut.A00645, Migut.G00576, Migut.J01839, Migut.O00256, Migut.M01795,
Migut.N03214, Migut.E01124, Migut.H02323, Migut.L00121, Migut.A01133, Migut.B00922, Migut.N02159, Migut.N02341, Migut.N01869, Migut.H01931, Migut.K01148, Migut.E01004, Migut.L01369, Migut.E00707, Migut.M00920, Migut.C00709, Migut.C00542, Migut.N01889, Migut.G00111, Migut.D00267, Migut.H01916, Migut.G00551, Migut.J01731, Migut.M00935, Migut.J00084,
Migut.F00667, Migut.C00335, Migut.F01360, Migut.H02217, Migut.C01237, Migut.M01542, Migut.L01178, Migut.N03000, Migut.E01402, Migut.N00897, Migut.N02304, Migut.N00828, Migut.N01718, Migut.D01905, Migut.M00725, Migut.B00601, Migut.C00659, Migut.B00974, Migut.H01092, Migut.M01087, Migut.H00517, Migut.E00836, Migut.F01382, Migut.C00758, Migut.L00206,
Migut.M00315, Migut.H02015, Migut.I00618, Migut.D01055, Migut.A00064, Migut.N02785, Migut.H01938, Migut.A01159, Migut.D02551, Migut.J01824, Migut.N02948, Migut.L00586, Migut.K01214, Migut.H02373, Migut.E00074, Migut.N01999, Migut.L01772, Migut.E00644, Migut.G01310, Migut.F00095, Migut.N01848, Migut.L01999, Migut.J01418, Migut.N01391, Migut.H00699,
Migut.B01652, Migut.F01868, Migut.M01792, Migut.N01380, Migut.M01592, Migut.I00672, Migut.L00662, Migut.H00654, Migut.M00507, Migut.N01486, Migut.D00291, Migut.L01190, Migut.L02044, Migut.G01322, Migut.E00666, Migut.A01206, Migut.H01122, Migut.C00004, Migut.D01108, Migut.C00877, Migut.H01668, Migut.K00139, Migut.N01429, Migut.D01837, Migut.D00608,
Migut.E00403, Migut.L01853, Migut.H00706, Migut.N00493, Migut.N02583, Migut.C00357, Migut.E00034, Migut.C00977, Migut.K00568, Migut.F01408, Migut.J00226, Migut.K01273, Migut.J01072, Migut.H00649, Migut.N02332, Migut.F00327, Migut.N00920, Migut.K01311, Migut.D01965, Migut.H01067, Migut.K00445, Migut.J01572, Migut.F00326, Migut.H01710, Migut.N00022,
Migut.A00742, Migut.L01755, Migut.M00427, Migut.L00351, Migut.N00434, Migut.H01859, Migut.B01815, Migut.N00564, Migut.D01145, Migut.D00966, Migut.F01873, Migut.M01469, Migut.L00033, Migut.O00520, Migut.M00293, Migut.F01508, Migut.C00995, Migut.G00245, Migut.N02534, Migut.K00181, Migut.N03139, Migut.B00002, Migut.J00017, Migut.L01429, Migut.C00069,
Migut.N00749, Migut.J00895, Migut.G00312, Migut.C00420, Migut.K01403, Migut.H02145, Migut.N03272, Migut.B01915, Migut.E00757, Migut.F00584, Migut.J00126, Migut.E00826, Migut.H01656, Migut.N02470, Migut.I00973, Migut.H02214, Migut.H00822, Migut.I00231, Migut.H02019, Migut.E01247, Migut.N01049, Migut.N03326, Migut.F01168, Migut.E01363, Migut.E01790,
Migut.F01605, Migut.B00401, Migut.H00961, Migut.F00277, Migut.L00585, Migut.N00389, Migut.H00990, Migut.C00540, Migut.H01199, Migut.L01493, Migut.L02019, Migut.A00002, Migut.K01305, Migut.B01893, Migut.N02226, Migut.E01082, Migut.E01565, Migut.E00129, Migut.H00129, Migut.G01103, Migut.D00235, Migut.G01349, Migut.B00377, Migut.J00090, Migut.H01717,
Migut.L01018, Migut.E00067, Migut.A00146, Migut.K00780, Migut.L00095, Migut.K00223, Migut.D00537, Migut.N02652, Migut.F02010, Migut.O00499, Migut.L01808, Migut.H00650, Migut.E00017, Migut.B01312, Migut.N03034, Migut.O00103, Migut.J00890, Migut.L01358, Migut.J01500, Migut.D00191, Migut.D01207, Migut.D02480, Migut.D02022, Migut.D01274, Migut.D00910,
Migut.D00671, Migut.G01045, Migut.J00218, Migut.D00046, Migut.C00997, Migut.M01856, Migut.K00524, Migut.E01781, Migut.N00544, Migut.D01592, Migut.K00224, Migut.A01173, Migut.J01085, Migut.F00641, Migut.D00867, Migut.L01931, Migut.E01095, Migut.D01564, Migut.M01048, Migut.O00398, Migut.H01633, Migut.D01891, Migut.K00029, Migut.M01909, Migut.M00022,
Migut.L01840, Migut.K01143, Migut.D00146, Migut.H00347, Migut.N00079, Migut.A00311, Migut.D01773, Migut.M01558, Migut.O00102, Migut.H02159, Migut.I00814, Migut.B01793, Migut.I00344, Migut.E01340, Migut.E00934, Migut.K00485, Migut.N00425, Migut.K01082, Migut.L01836, Migut.N01919, Migut.D01955, Migut.E01501, Migut.B00756, Migut.E00177, Migut.D01649,
Migut.D01067, Migut.G00148, Migut.N03066, Migut.M02038, Migut.D02200, Migut.G00014, Migut.H00861, Migut.M00113, Migut.C01412, Migut.N01971, Migut.A00936, Migut.N00677, Migut.H00358, Migut.C00374, Migut.H02002, Migut.F01514, Migut.C01321, Migut.C00532, Migut.N03222, Migut.D00592, Migut.E00109, Migut.O00735, Migut.N00718, Migut.L01220, Migut.L01549,
Migut.G01216, Migut.D00549, Migut.H01149, Migut.N03265, Migut.H00942, Migut.F02038, Migut.E00076, Migut.I00956, Migut.K00014, Migut.M00879, Migut.L00327, Migut.F01754, Migut.D00836, Migut.F02037, Migut.K00745, Migut.B00483, Migut.M01242, Migut.H00469, Migut.L01531, Migut.F01361, Migut.J01187, Migut.H01551, Migut.D02317, Migut.D01959, Migut.F01968,
Migut.N00206, Migut.N01343, Migut.L00250, Migut.F00801, Migut.E01069, Migut.C01154, Migut.L00036, Migut.L01643, Migut.J00929, Migut.B00323, Migut.A00761, Migut.B01165, Migut.B00015, Migut.G01052, Migut.F01132, Migut.N02852, Migut.L02005, Migut.A01104, Migut.D00131, Migut.J01853, Migut.C00612, Migut.D01165, Migut.A00181, Migut.N01853, Migut.N02717,
Migut.L00969, Migut.A00775, Migut.L01942, Migut.E01684, Migut.B00003, Migut.B00340, Migut.D01080, Migut.C01021, Migut.K01466, Migut.J00540, Migut.N01808, Migut.B01229, Migut.N01966, Migut.D01642, Migut.O00393, Migut.N01197, Migut.O00390, Migut.A01039, Migut.G01286, Migut.E01695, Migut.C01128, Migut.J01334, Migut.I00506, Migut.E01631, Migut.B01901,
Migut.A01025, Migut.N03316, Migut.E00743, Migut.M01777, Migut.B00731, Migut.L00753, Migut.E00255, Migut.N00578, Migut.F01803, Migut.A00356, Migut.I00551, Migut.D02313, Migut.H01724, Migut.B00347, Migut.H02001, Migut.M00717, Migut.J00217, Migut.L00892, Migut.M01161, Migut.F00490, Migut.F01227, Migut.J00125, Migut.F01624, Migut.I00300, Migut.H00854,
Migut.L00638, Migut.J00223, Migut.K00817, Migut.D01105, Migut.J00619, Migut.B01143, Migut.K00192, Migut.N01841, Migut.O00414, Migut.B00004, Migut.B00447, Migut.D00243, Migut.J01173, Migut.N02131, Migut.J00140, Migut.E01425, Migut.F01013, Migut.M00248, Migut.C00465, Migut.N02326, Migut.N03068, Migut.H01658, Migut.M01425, Migut.N01936, Migut.H01020,
Migut.M01869, Migut.N03131, Migut.G00474, Migut.N01304, Migut.D01267, Migut.C01184, Migut.E00290, Migut.I00190, Migut.B00634, Migut.O00599, Migut.O00640, Migut.D00896, Migut.B00502, Migut.E01348, Migut.J00102, Migut.M00673, Migut.D01369, Migut.H00070, Migut.J01223, Migut.E01040, Migut.N03045, Migut.K00697, Migut.J01039, Migut.G00520, Migut.C00057,
Migut.N01994, Migut.G00153, Migut.J00845, Migut.N00193, Migut.J01293, Migut.K01204, Migut.J00902, Migut.L01273, Migut.K01156, Migut.N00561, Migut.D01997, Migut.M01939, Migut.A00054, Migut.N02430, Migut.N00268, Migut.N00011, Migut.H01956, Migut.K00085, Migut.H02171, Migut.M00715, Migut.M01432, Migut.B01734, Migut.N02923, Migut.J00772, Migut.D00822,
Migut.O00948, Migut.M00926, Migut.H00694, Migut.I01196, Migut.J00367, Migut.B00367, Migut.F00121, Migut.H02184, Migut.D00872, Migut.N01576, Migut.M01829, Migut.K00779, Migut.C00584, Migut.J00469, Migut.D02134, Migut.I01177, Migut.K00802, Migut.D01043, Migut.M00104, Migut.A00987, Migut.A00348, Migut.H01050, Migut.B00251, Migut.A01154, Migut.K00151,
Migut.C00846, Migut.H00796, Migut.J00764, Migut.K00912, Migut.N00140, Migut.O00711, Migut.L01272, Migut.E00189, Migut.H01201, Migut.J00298, Migut.G00972, Migut.D00961, Migut.C00498, Migut.J01732, Migut.D00956, Migut.F01362, Migut.C00229, Migut.E00259, Migut.A00689, Migut.H02182, Migut.H00488, Migut.M00878, Migut.F01080, Migut.M00877, Migut.N02345,
Migut.N00823, Migut.C00152, Migut.D02054, Migut.O00846, Migut.H02150, Migut.J01029, Migut.M01741, Migut.H00931, Migut.F00705, Migut.M00816, Migut.F01509, Migut.B00964, Migut.F00904, Migut.D00881, Migut.A01181, Migut.C00297, Migut.N00418, Migut.E01160, Migut.L01970, Migut.D01682, Migut.M00957, Migut.F00063, Migut.F01845, Migut.M00811, Migut.O00927,
Migut.O00553, Migut.H00738, Migut.F01721, Migut.F00990, Migut.H01701, Migut.J01318, Migut.C00339, Migut.F01818, Migut.C01201, Migut.E01104, Migut.F01084, Migut.F01357, Migut.L01134, Migut.H00887, Migut.H00091, Migut.B01306, Migut.E00834, Migut.C01155, Migut.K01397, Migut.M00064, Migut.D02548, Migut.E00750, Migut.I00604, Migut.D01069, Migut.M01112,
Migut.F00058, Migut.H01524, Migut.F00091, Migut.N00889, Migut.L01547, Migut.J00825, Migut.M00371, Migut.J01621, Migut.H00441, Migut.C01181, Migut.F01560, Migut.D00538, Migut.N02225, Migut.G01074, Migut.I01195, Migut.O00579, Migut.M00637, Migut.D00821, Migut.F00034, Migut.J00744, Migut.A00067, Migut.L01689, Migut.G00212, Migut.J00476, Migut.K01034,
Migut.D01670, Migut.M00626, Migut.I00882, Migut.M00921, Migut.L01090, Migut.O00853, Migut.M01864, Migut.E01012, Migut.N02426, Migut.B01097, Migut.K00822, Migut.M00215, Migut.B01804, Migut.C01185, Migut.F00489, Migut.B01272, Migut.B01134, Migut.A00672, Migut.A00959, Migut.A00197, Migut.M00375, Migut.H00542, Migut.M01949, Migut.C00431, Migut.H02430,
Migut.H00446, Migut.C01069, Migut.G00824, Migut.K01373, Migut.M01376, Migut.H00135, Migut.H00857, Migut.M01324, Migut.F00759, Migut.K00785, Migut.L00596, Migut.N03032, Migut.K01454, Migut.B00616, Migut.G00162, Migut.H01653, Migut.N02805, Migut.F00998, Migut.H01356, Migut.L00217, Migut.J00532, Migut.N01399, Migut.N03036, Migut.N00400, Migut.H02507,
Migut.G01244, Migut.L01530, Migut.J00812, Migut.B00088, Migut.N01648, Migut.L00860, Migut.B00862, Migut.L00889, Migut.C00443, Migut.L01857, Migut.H00641, Migut.A00723, Migut.N02757, Migut.J01570, Migut.H01815, Migut.L01359, Migut.J01330, Migut.G00246, Migut.H00930, Migut.E01496, Migut.E00715, Migut.M01300, Migut.L00925, Migut.N00365, Migut.N03033,
Migut.F01864, Migut.L01075, Migut.A00026, Migut.E00353, Migut.H00055, Migut.M00954, Migut.I00399, Migut.I00599, Migut.K00340, Migut.K00453, Migut.K01456, Migut.A00406, Migut.I00105, Migut.M00387, Migut.H02320, Migut.J00666, Migut.F01166, Migut.K00265, Migut.N03010, Migut.N02023, Migut.G00929, Migut.C01105, Migut.H00781, Migut.C00568, Migut.O00492,
Migut.N00568, Migut.I00777, Migut.M00813, Migut.M01518, Migut.F00439, Migut.N00962, Migut.K00763, Migut.G00125, Migut.K00934, Migut.D01650, Migut.B00758, Migut.E01173, Migut.I00911, Migut.E00887, Migut.H00522, Migut.I01130, Migut.D02261, Migut.H01500, Migut.H01894, Migut.I00744, Migut.D01152, Migut.C01017, Migut.G00509, Migut.G00376, Migut.B00802,
Migut.C00034, Migut.E01721, Migut.E00610, Migut.L00043, Migut.F01935, Migut.B00963, Migut.D00798, Migut.A01058, Migut.C00682, Migut.N00436, Migut.A01191, Migut.D02411, Migut.M00271, Migut.K00710, Migut.E00413, Migut.H02398, Migut.I00722, Migut.J00620, Migut.F00118, Migut.G00337, Migut.J01086, Migut.A01244, Migut.I01120, Migut.D00954, Migut.L01446,
Migut.F01620, Migut.D00704, Migut.N01394, Migut.F00936, Migut.K00510, Migut.N00932, Migut.M01364, Migut.O00251, Migut.L00060, Migut.K00427, Migut.I01205, Migut.M00832, Migut.F02073, Migut.J00368, Migut.C00558, Migut.M01167, Migut.C00788, Migut.M00235, Migut.C01067, Migut.M01288, Migut.K01297, Migut.J00885, Migut.F00884, Migut.B01467, Migut.E00251,
Migut.J00466, Migut.D00574, Migut.N01621, Migut.J01283, Migut.E00436, Migut.M00145, Migut.A00882, Migut.D00848, Migut.A00946, Migut.I00137, Migut.H00807, Migut.C00362, Migut.E00134, Migut.L01464, Migut.F01802, Migut.N01449, Migut.L01128, Migut.I01095, Migut.D00610, Migut.J00575, Migut.N01854, Migut.F00006, Migut.C00131, Migut.E00609, Migut.G00720,
Migut.C00450, Migut.F01524, Migut.D01896, Migut.G00666, Migut.G00786, Migut.E01717, Migut.H02262, Migut.D01610, Migut.E00170, Migut.K01169, Migut.F01614, Migut.N00156, Migut.G00232, Migut.I00734, Migut.G00422, Migut.A00540, Migut.F02013, Migut.M01920, Migut.C01086, Migut.L01252, Migut.I00836, Migut.N02847, Migut.G00401, Migut.E01564, Migut.F00007,
Migut.J01489, Migut.M00630, Migut.N00422, Migut.D00360, Migut.O00117, Migut.I00594, Migut.D00093, Migut.N00757, Migut.G00326, Migut.L00595, Migut.N01978, Migut.B01552, Migut.D00201, Migut.D00178, Migut.M00140, Migut.C00571, Migut.C00444, Migut.D01861, Migut.F01420, Migut.J01312, Migut.C00566, Migut.A00974, Migut.F02084, Migut.N01372, Migut.J00827,
Migut.M00948, Migut.F00854, Migut.F00927, Migut.K00521, Migut.N01047, Migut.L01193, Migut.A00107, Migut.G00797, Migut.L00248, Migut.B00093, Migut.D00119, Migut.F01359, Migut.D00758, Migut.C01085, Migut.A00931, Migut.F01914, Migut.M01408, Migut.D01603, Migut.M00439, Migut.G01098, Migut.L00276, Migut.M01648, Migut.F01103, Migut.H00338, Migut.N02734,
Migut.L01215, Migut.E00470, Migut.D02581, Migut.J00325, Migut.E00464, Migut.F01615, Migut.N03159, Migut.N02062, Migut.N02446, Migut.M01107, Migut.D01477, Migut.K00793, Migut.B00157, Migut.I00327, Migut.J01376, Migut.F00558, Migut.M00167, Migut.B00197, Migut.N00916, Migut.K00964, Migut.A00643, Migut.L00847, Migut.I00262, Migut.A00127, Migut.H00987,
Migut.C01219, Migut.D00340, Migut.J00477, Migut.E00305, Migut.L00755, Migut.K00098, Migut.D01044, Migut.A00063, Migut.N01032, Migut.F01220, Migut.N00492, Migut.M01501, Migut.I00561, Migut.H01303, Migut.E01128, Migut.G00364, Migut.M01820, Migut.M00808, Migut.B01816, Migut.L00486, Migut.F01443, Migut.H02275, Migut.M01547, Migut.F00428, Migut.H01457,
Migut.F00776, Migut.F01120, Migut.E01174, Migut.N01115, Migut.F00244, Migut.J01446, Migut.D00422, Migut.G00575, Migut.F00594, Migut.D02534, Migut.J01753, Migut.M01286, Migut.G00242, Migut.M00727, Migut.N00973, Migut.C00264, Migut.E00176, Migut.N01269, Migut.K00627, Migut.J00953, Migut.H01205, Migut.G00775, Migut.G00784, Migut.H01114, Migut.D02148,
Migut.K01485, Migut.N02966, Migut.C00974, Migut.C00074, Migut.H00230, Migut.I00613, Migut.F00825, Migut.N03250, Migut.K00320, Migut.C00461, Migut.D00113, Migut.D00534, Migut.J00212, Migut.K00027, Migut.C00479, Migut.B00969, Migut.M00322, Migut.E00774, Migut.F00742, Migut.K00053, Migut.O00105, Migut.B01404, Migut.E00088, Migut.O00385, Migut.M00486,
Migut.N01574, Migut.F00433, Migut.G00475, Migut.A00532, Migut.N02362, Migut.O00405, Migut.D00478, Migut.L00195, Migut.I00540, Migut.D00149, Migut.N02404, Migut.N01562, Migut.L00205, Migut.L00828, Migut.C01115, Migut.G00523, Migut.N03140, Migut.I00441, Migut.I01080, Migut.L00169, Migut.N00278, Migut.D00705, Migut.C00231, Migut.L01762, Migut.M01093,
Migut.H01057, Migut.E00326, Migut.H02121, Migut.N01111, Migut.K01188, Migut.G01272

Regulon: Migut.L01938 targets
